Organism: Salinibacterium amurskyense. Proteins placed by automatic annotation (unreviewed entries).

Sub-pathway: 4-amino-2-methyl-5-diphosphomethylpyrimidine from 5-amino-1-(5-phospho-D-ribosyl)imidazole
Step 2 of 3: hydroxymethylpyrimidine kinase (EC 2.7.1.49); phosphooxymethylpyrimidine kinase (EC 2.7.4.7). Genes: CLV85_1813 (A0A2M9DAA0)
  4-amino-5-hydroxymethyl-2-methylpyrimidine + ATP = 4-amino-2-methyl-5-(phosphooxymethyl)pyrimidine + ADP + H(+) [RHEA:23096]
  4-amino-2-methyl-5-(phosphooxymethyl)pyrimidine + ATP = 4-amino-2-methyl-5-(diphosphooxymethyl)pyrimidine + ADP [RHEA:19893]

Sub-pathway: 4-methyl-5-(2-phosphoethyl)-thiazole from 5-(2-hydroxyethyl)-4-methylthiazole
Step 1 of 1: hydroxyethylthiazole kinase (EC 2.7.1.50). Genes: thiM (CLV85_1815, A0A2M9DAB7)
  5-(2-hydroxyethyl)-4-methylthiazole + ATP = 4-methyl-5-(2-phosphooxyethyl)-thiazole + ADP + H(+) [RHEA:24212]

Sub-pathway: thiamine phosphate from 4-amino-2-methyl-5-diphosphomethylpyrimidine and 4-methyl-5-(2-phosphoethyl)-thiazole
Step 1 of 1: thiamine phosphate synthase (EC 2.5.1.3). Genes: thiE (CLV85_1814, A0A2M9DA53)
  2-[(2R,5Z)-2-carboxy-4-methylthiazol-5(2H)-ylidene]ethyl phosphate + 4-amino-2-methyl-5-(diphosphooxymethyl)pyrimidine + 2 H(+) = thiamine phosphate + CO2 + diphosphate [RHEA:47844]
  2-(2-carboxy-4-methylthiazol-5-yl)ethyl phosphate + 4-amino-2-methyl-5-(diphosphooxymethyl)pyrimidine + 2 H(+) = thiamine phosphate + CO2 + diphosphate [RHEA:47848]
  4-methyl-5-(2-phosphooxyethyl)-thiazole + 4-amino-2-methyl-5-(diphosphooxymethyl)pyrimidine + H(+) = thiamine phosphate + diphosphate [RHEA:22328]

Sub-pathway: thiamine diphosphate from thiamine phosphate
Step 1 of 1: thiamine-phosphate kinase (EC 2.7.4.16). Genes: thiL (CLV85_1096, A0A2M9D887)
  thiamine phosphate + ATP = thiamine diphosphate + ADP [RHEA:15913]

Pathway: thiamine diphosphate biosynthesis (cofactor biosynthesis) in Salinibacterium amurskyense.
